Purine and Pyrimidine Biosynthesis in Hyalangium minutum DSM 14724
Subsystem of EMBL GEMs Hyalangium minutum DSM 14724, a genome-scale metabolic model of Hyalangium minutum DSM 14724. It holds 25 reactions and 27 genes.
The model file names no subsystems; reactions are grouped by the subsystem or pathway that their identifiers have in BiGG, VMH, KEGG or MetaCyc, so a group may be only a fragment of its pathway.

reaction | equation | compartment | EC | gene rule | PMID
ADSS: Adenylosuccinate synthase | L-Aspartate + GTP + IMP => N6-(1,2-Dicarboxyethyl)-AMP + GDP + 2 H+ + Phosphate | cytosol | 6.3.4.4 | WP_044183258.1 or WP_044193513.1 | -
ADSL1r: Adenylsuccinate lyase | N6-(1,2-Dicarboxyethyl)-AMP <=> AMP + Fumarate | cytosol | 4.3.2.2 | WP_044199555.1 | -
ADSL2r: Adenylosuccinate lyase | (S)-2-[5-Amino-1-(5-phospho-D-ribosyl)imidazole-4-carboxamido]succinate <=> 5-Amino-1-(5-Phospho-D-ribosyl)imidazole-4-carboxamide + Fumarate | cytosol | 4.3.2.2 | WP_044199555.1 | -
AICART: Phosphoribosylaminoimidazolecarboxamide formyltransferase | 10-Formyltetrahydrofolate + 5-Amino-1-(5-Phospho-D-ribosyl)imidazole-4-carboxamide <=> 5-Formamido-1-(5-phospho-D-ribosyl)imidazole-4-carboxamide + 5,6,7,8-Tetrahydrofolate | cytosol | 2.1.2.3 | WP_044197973.1 | -
IMPC: IMP cyclohydrolase | H2O + IMP <=> 5-Formamido-1-(5-phospho-D-ribosyl)imidazole-4-carboxamide | cytosol | 3.5.4.10 | WP_044197973.1 | -
GARFT: Phosphoribosylglycinamide formyltransferase | 10-Formyltetrahydrofolate + N1-(5-Phospho-D-ribosyl)glycinamide <=> N2-Formyl-N1-(5-phospho-D-ribosyl)glycinamide + H+ + 5,6,7,8-Tetrahydrofolate | cytosol | 2.1.2.2 | WP_044193649.1 | -
PRFGS: Phosphoribosylformylglycinamidine synthase | ATP + N2-Formyl-N1-(5-phospho-D-ribosyl)glycinamide + L-Glutamine + H2O => ADP + 2-(Formamido)-N1-(5-phospho-D-ribosyl)acetamidine + L-Glutamate + H+ + Phosphate | cytosol | 6.3.5.3 | WP_044198781.1 or WP_075305865.1 | -
PRAIS: Phosphoribosylaminoimidazole synthase | ATP + 2-(Formamido)-N1-(5-phospho-D-ribosyl)acetamidine => ADP + 5-amino-1-(5-phospho-D-ribosyl)imidazole + 2 H+ + Phosphate | cytosol | 6.3.3.1 | WP_083968820.1 | -
AIRC2: Phosphoribosylaminoimidazole carboxylase | 5-amino-1-(5-phospho-D-ribosyl)imidazole + ATP + Bicarbonate => 5-phosphoribosyl-5-carboxyaminoimidazole + ADP + H+ + Phosphate | cytosol | 6.3.4.18 | WP_044198709.1 | -
AIRC3: Phosphoribosylaminoimidazole carboxylase (mutase rxn) | 5-amino-1-(5-phospho-D-ribosyl)imidazole-4-carboxylate <=> 5-phosphoribosyl-5-carboxyaminoimidazole | cytosol | 5.4.99.18 | WP_044196211.1 or WP_044198709.1 | -
ASPCT: Aspartate carbamoyltransferase | L-Aspartate + Carbamoyl phosphate => N-Carbamoyl-L-aspartate + H+ + Phosphate | cytosol | 2.1.3.2 | WP_044185382.1 | -
DHORTS: Dihydroorotase | (S)-Dihydroorotate + H2O <=> N-Carbamoyl-L-aspartate + H+ | cytosol | 3.5.2.3 | WP_044186170.1 or WP_044189951.1 or WP_052420410.1 | -
CTPS2: CTP synthase (glutamine) | ATP + L-Glutamine + H2O + UTP => ADP + CTP + L-Glutamate + 2 H+ + Phosphate | cytosol | 6.3.4.2 | WP_044183729.1 | -
DHORD2: Dihydoorotic acid dehydrogenase (quinone8) | (S)-Dihydroorotate + Ubiquinone-8 => Orotate + Ubiquinol-8 | cytosol | - | WP_044197771.1 | -
ORPT: Orotate phosphoribosyltransferase | Orotidine 5'-phosphate + Diphosphate <=> Orotate + 5-Phospho-alpha-D-ribose 1-diphosphate | cytosol | 2.4.2.10 | WP_044192214.1 | -
GLUPRT: Glutamine phosphoribosyldiphosphate amidotransferase | L-Glutamine + H2O + 5-Phospho-alpha-D-ribose 1-diphosphate => L-Glutamate + Diphosphate + 5-Phospho-beta-D-ribosylamine | cytosol | 2.4.2.14 | WP_044183764.1 or WP_044186859.1 | -
PRAGSr: Phosphoribosylglycinamide synthase | ATP + Glycine + 5-Phospho-beta-D-ribosylamine <=> ADP + N1-(5-Phospho-D-ribosyl)glycinamide + H+ + Phosphate | cytosol | 6.3.4.13 | WP_044197970.1 | -
DHORD5: Dihydroorotic acid (menaquinone-8) | (S)-Dihydroorotate + Menaquinone 8 => Menaquinol 8 + Orotate | cytosol | - | WP_044197771.1 | -
DHORDi: Dihydoorotic acid dehydrogenase  irreversible | (S)-Dihydroorotate + O2 => Hydrogen peroxide + Orotate | cytosol | 1.3.99.11 | WP_044197771.1 | -
IMPD: IMP dehydrogenase | H2O + IMP + Nicotinamide adenine dinucleotide => H+ + Nicotinamide adenine dinucleotide - reduced + Xanthosine 5'-phosphate | cytosol | 1.1.1.205 | WP_044186120.1 or WP_083968442.1 | -
GMPS: GMP synthase | ATP + Ammonium + Xanthosine 5'-phosphate => AMP + GMP + 2 H+ + Diphosphate | cytosol | 6.3.5.2 | WP_044184729.1 or WP_044195640.1 or WP_044197033.1 | -
GK2: Guanylate kinase  GMPdATP | DATP + GMP <=> DADP + GDP | cytosol | 2.7.4.8 | - | -
GMPS2: GMP synthase | ATP + L-Glutamine + H2O + Xanthosine 5'-phosphate => AMP + L-Glutamate + GMP + 2 H+ + Diphosphate | cytosol | 6.3.5.2 | WP_044184729.1 or WP_044195640.1 or WP_044197033.1 | -
OMPDC: Orotidine-5'-phosphate decarboxylase | H+ + Orotidine 5'-phosphate => CO2 + UMP | cytosol | 4.1.1.23 | WP_052420165.1 | -
PRASCSi: Phosphoribosylaminoimidazolesuccinocarboxamide synthase | 5-amino-1-(5-phospho-D-ribosyl)imidazole-4-carboxylate + L-Aspartate + ATP => (S)-2-[5-Amino-1-(5-phospho-D-ribosyl)imidazole-4-carboxamido]succinate + ADP + H+ + Phosphate | cytosol | 6.3.2.6 | WP_044199561.1 | -

Genes: WP_044199555.1, WP_044183258.1, WP_044193513.1, WP_044197973.1, WP_044198709.1, WP_044196211.1, WP_044185382.1, WP_044183729.1, WP_044197771.1, WP_044186170.1, WP_044189951.1, WP_052420410.1, WP_044193649.1, WP_044183764.1, WP_044186859.1, WP_044184729.1, WP_044195640.1, WP_044197033.1, WP_044186120.1, WP_083968442.1, WP_052420165.1, WP_044192214.1, WP_044197970.1, WP_083968820.1, WP_044199561.1, WP_044198781.1, WP_075305865.1